Organism: Actinopolyspora mzabensis. Proteins placed by automatic annotation (unreviewed entries).

Member: 3-hydroxyacyl-CoA dehydrogenase (EC 1.1.1.35). Genes: SAMN04487820_107154 (A0A1G9BHD9), SAMN04487820_110116 (A0A1G9DI81)
  a (3S)-3-hydroxyacyl-CoA + NAD(+) = a 3-oxoacyl-CoA + NADH + H(+) [RHEA:22432]

Pathway: fatty acid beta-oxidation (lipid metabolism) in Actinopolyspora mzabensis.
